Target: Mpp7
Organism: Rattus norvegicus (translated from human by orthology)
Evidence: text mining, prediction, high-throughput screens or automatic expansion of pathway diagrams; not curated as such by hand
Identifier: A0A8I6ASL7

Text-mined or predicted regulation:
1. Transcription factors without a cited paper, each regulates transcription of Mpp7: A0A8I5ZMQ8, Esr1, Fos, Foxa1, Gata2, Gata3, Hnf4a, Tal1, Tfap2c, Tp53 [PAZAR, DoRothEA confidence D]; A0A8I6AEB9, A6HID6, Atf3, Fosl1, Mafb, Meis1, Pax8, Rfx1, Tcf7l2 [ReMap, DoRothEA confidence D]; Prdm14 [HOCOMOCO, PAZAR, DoRothEA confidence C]